FAD biosynthesis in Ferrimicrobium acidiphilum DSM 19497

Class: Cofactor biosynthesis. Proteins placed by automatic annotation (unreviewed entries).

Sub-pathway: FAD from FMN
Step 1 of 1: FAD synthase (EC 2.7.7.2); riboflavin kinase (EC 2.7.1.26). Genes: ribF (FEAC_08530, A0A0D8FWS2)
  FMN + ATP + H(+) = FAD + diphosphate [RHEA:17237]
  riboflavin + ATP = FMN + ADP + H(+) [RHEA:14357]
